A KEGG organism pathway
Organism: Corynebacterium canis (Prokaryotes > Bacteria > Actinomycetota > Corynebacterium)
Genes are placed on KEGG's reference pathway by orthology. The organism may not use every step.

## Reactions
L-Glutamate => L-Glutamyl 5-phosphate. ATP + L-Glutamate <=> ADP + L-Glutamyl 5-phosphate (R00239, EC 2.7.2.11). Catalysed by glutamate 5-kinase: proB (CCANI_10725).
L-Glutamyl 5-phosphate => L-Glutamate 5-semialdehyde. L-Glutamate 5-semialdehyde + Orthophosphate + NADP+ <=> L-Glutamyl 5-phosphate + NADPH + H+ (R03313, EC 1.2.1.41). Catalysed by glutamate-5-semialdehyde dehydrogenase: proA (CCANI_10715).

The pathway described above: Carbapenem biosynthesis - Corynebacterium canis
KEGG pathway ccaw00332
Class: Metabolism > Biosynthesis of other secondary metabolites
